Organism: Candidatus Endomicrobium trichonymphae Rs-D17, genome GCF_000146025.2 (Other_Bacteria); 22 of 26 orthologous groups of one pathway present.

- AlaS, Alanyl-tRNA synthetase (COG0013; EC 6.1.1.7): H0I88_RS00355 (WP_015423054.1, 877 aa)
- ArgS, Arginyl-tRNA synthetase (COG0018; EC 6.1.1.19): H0I88_RS05485 (WP_015423732.1, 552 aa)
- AspS, Aspartyl-tRNA synthetase (COG0173; EC 6.1.1.12): H0I88_RS02375 (WP_015423345.1, 584 aa)
- CysS, Cysteinyl-tRNA synthetase (COG0215; EC 6.1.1.16): H0I88_RS05205 (WP_015423696.1, 465 aa)
- GatA, Asp-tRNAAsn/Glu-tRNAGln amidotransferase A subunit or related amidase (COG0154; EC 6.3.5.7): H0I88_RS00885 (WP_015423144.1, 485 aa)
- GatB, Asp-tRNAAsn/Glu-tRNAGln amidotransferase B subunit (COG0064): H0I88_RS00880 (WP_015423143.1, 494 aa)
- GatC, Asp-tRNAAsn/Glu-tRNAGln amidotransferase C subunit (COG0721): H0I88_RS00895 (WP_015423146.1, 98 aa)
- GlyS, Glycyl-tRNA synthetase beta subunit (COG0751; EC 6.1.1.14): H0I88_RS01690 (WP_015423260.1, 704 aa)
- GlyQ, Glycyl-tRNA synthetase alpha subunit (COG0752; EC 6.1.1.14): H0I88_RS01685 (WP_015423259.1, 281 aa)
- HisS, Histidyl-tRNA synthetase (COG0124; EC 6.1.1.21): H0I88_RS03895 (WP_015423545.1, 414 aa)
- IleS, Isoleucyl-tRNA synthetase (COG0060; EC 6.1.1.5): H0I88_RS04600 (WP_015423624.1, 929 aa)
- LeuS, Leucyl-tRNA synthetase (COG0495; EC 6.1.1.4): H0I88_RS02340 (WP_015423338.1, 818 aa)
- LysU, Lysyl-tRNA synthetase (class II) (COG1190; EC 6.1.1.6): H0I88_RS04830 (WP_015423655.1, 489 aa)
- MetG, Methionyl-tRNA synthetase (COG0143; EC 6.1.1.10): H0I88_RS02515 (WP_015423360.1, 512 aa)
- PheS, Phenylalanyl-tRNA synthetase alpha subunit (COG0016; EC 6.1.1.20): H0I88_RS02090 (WP_015423305.1, 339 aa)
- PheT, Phenylalanyl-tRNA synthetase beta subunit (COG0072; EC 6.1.1.20): H0I88_RS02095 (WP_095558732.1, 817 aa)
- ProS, Prolyl-tRNA synthetase (COG0442; EC 6.1.1.15): H0I88_RS02960 (WP_015423421.1, 569 aa)
- SerS, Seryl-tRNA synthetase (COG0172; EC 6.1.1.11): H0I88_RS00220 (WP_015423036.1, 423 aa)
- TrpS, Tryptophanyl-tRNA synthetase (COG0180; EC 6.1.1.2): H0I88_RS02115 (WP_232501237.1, 341 aa)
- TyrS, Tyrosyl-tRNA synthetase (COG0162; EC 6.1.1.1): H0I88_RS02205 (WP_015423319.1, 388 aa)
- ThrS, Threonyl-tRNA synthetase (COG0441; EC 6.1.1.3): H0I88_RS01695 (WP_015423261.1, 598 aa)
- ValS, Valyl-tRNA synthetase (COG0525; EC 6.1.1.9): H0I88_RS04030 (WP_015423563.1, 883 aa)
Not found in this genome: AsnS (COG0017), GRS1 (COG0423), LysS (COG1384), SepRS (COG2024)

Pathway or system: Aminoacyl-tRNA synthetases.
